1-deoxy-D-xylulose 5-phosphate biosynthesis in Amycolatopsis echigonensis

Class: Metabolic intermediate biosynthesis. Proteins placed by automatic annotation (unreviewed entries).

Sub-pathway: 1-deoxy-D-xylulose 5-phosphate from D-glyceraldehyde 3-phosphate and pyruvate
Step 1 of 1: 1-deoxy-D-xylulose-5-phosphate synthase (EC 2.2.1.7). Genes: dxs (ATK30_1205, A0A2N3W9A2)
  D-glyceraldehyde 3-phosphate + pyruvate + H(+) = 1-deoxy-D-xylulose 5-phosphate + CO2 [RHEA:12605]
